DNA replication in Vreelandella populi

Class: Genetic information processing. Proteins placed by automatic annotation (unreviewed entries).

Member: ribonucleoside-diphosphate reductase (EC 1.17.4.1). Genes: nrdE (ELY37_12510, A0A3S0YY92), nrdF (ELY37_12515, A0A433L9W0)
  a 2'-deoxyribonucleoside 5'-diphosphate + [thioredoxin]-disulfide + H2O = a ribonucleoside 5'-diphosphate + [thioredoxin]-dithiol [RHEA:23252]
